D-alanine biosynthesis in Sulfurihydrogenibium yellowstonense SS-5

Class: Amino-acid biosynthesis. Proteins placed by automatic annotation (unreviewed entries).

Sub-pathway: D-alanine from L-alanine
Step 1 of 1: alanine racemase (EC 5.1.1.1). Genes: alr (SULYE_0259, C4FI75)
  L-alanine = D-alanine [RHEA:20249]
